Pathway: Pyrimidine metabolism - Methanospirillum purgamenti
KEGG pathway mrtj00240
Organism: Methanospirillum purgamenti (Prokaryotes > Archaea > Methanobacteriota > Methanospirillum)
Derived from the reference map by orthology, which does not show that the pathway is active here.
Class: Metabolism > Nucleotide metabolism

De novo pyrimidine biosynthesis, glutamine (+ PRPP) => UMP (module M00051, complete in this genome)
(1) L-Glutamine => Carbamoyl phosphate. 2 ATP + L-Glutamine + HCO3- + H2O <=> 2 ADP + Orthophosphate + L-Glutamate + Carbamoyl phosphate (R00575, EC 6.3.5.5). Catalysed by carbamoyl-phosphate synthase large subunit: KHC33_01425, carB (KHC33_04765); carbamoyl-phosphate synthase small subunit: carA (KHC33_04760).
(2) Carbamoyl phosphate => N-Carbamoyl-L-aspartate. Carbamoyl phosphate + L-Aspartate <=> Orthophosphate + N-Carbamoyl-L-aspartate (R01397, EC 2.1.3.2). Catalysed by aspartate carbamoyltransferase catalytic subunit: pyrB (KHC33_10355); aspartate carbamoyltransferase regulatory subunit: KHC33_10350.
(3) N-Carbamoyl-L-aspartate <=> (S)-Dihydroorotate. (S)-Dihydroorotate + H2O <=> N-Carbamoyl-L-aspartate (R01993, EC 3.5.2.3). Catalysed by dihydroorotase: pyrC (KHC33_11545).
(4) (S)-Dihydroorotate <=> Orotate. (S)-Dihydroorotate + NAD+ <=> Orotate + H+ + NADH (R01869, EC 1.3.1.14). Catalysed by dihydroorotate dehydrogenase electron transfer subunit: KHC33_08295; dihydroorotate dehydrogenase (NAD+) catalytic subunit: KHC33_08290.
(5) Orotate + 5-Phospho-alpha-D-ribose 1-diphosphate <=> Orotidine 5'-phosphate. Orotidine 5'-phosphate + Diphosphate <=> Orotate + 5-Phospho-alpha-D-ribose 1-diphosphate (R01870, EC 2.4.2.10). Catalysed by orotate phosphoribosyltransferase: KHC33_08585.
(6) Orotidine 5'-phosphate => UMP. Orotidine 5'-phosphate <=> UMP + CO2 (R00965, EC 4.1.1.23). Catalysed by orotidine-5'-phosphate decarboxylase: pyrF (KHC33_03955).

Pyrimidine ribonucleotide biosynthesis, UMP => UDP/UTP,CDP/CTP (module M00052, complete in this genome)
(1) UMP <=> UDP. ATP + UMP <=> ADP + UDP (R00158, EC 2.7.4.22). Catalysed by uridylate kinase: pyrH (KHC33_11685).
(2) UDP <=> UTP. ATP + UDP <=> ADP + UTP (R00156, EC 2.7.4.6). Catalysed by nucleoside-diphosphate kinase: ndk (KHC33_06235).
(3) UTP => CTP. ATP + UTP + Ammonia <=> ADP + Orthophosphate + CTP (R00571, EC 6.3.4.2). Catalysed by CTP synthase: pyrG (KHC33_00470). Alternatively: ATP + UTP + L-Glutamine + H2O <=> ADP + Orthophosphate + CTP + L-Glutamate (R00573, EC 6.3.4.2). Catalysed by CTP synthase: pyrG.
(4) CTP <=> CDP. ATP + CDP <=> ADP + CTP (R00570, EC 2.7.4.6). Catalysed by nucleoside-diphosphate kinase: ndk.

Pyrimidine deoxyribonucleotide biosynthesis, UDP => dTTP (module M00938, partly present)
(1) UDP => dUDP. Reaction R02018. No gene is listed for this step.
(2) dUDP <=> dUTP. ATP + dUDP <=> ADP + dUTP (R02331, EC 2.7.4.6). Catalysed by nucleoside-diphosphate kinase: ndk.
(3) dUTP => dUMP. Reaction R02100. No gene is listed for this step.
(4) dUMP => dTMP. dUMP + 5,10-Methylenetetrahydrofolate <=> Dihydrofolate + dTMP (R02101, EC 2.1.1.45). Catalysed by thymidylate synthase: KHC33_05435.
(5) dTMP => dTDP. ATP + dTMP <=> ADP + dTDP (R02094, EC 2.7.4.9). Catalysed by dTMP kinase: tmk (KHC33_03470).
(6) dTDP <=> dTTP. ATP + dTDP <=> ADP + dTTP (R02093, EC 2.7.4.6). Catalysed by nucleoside-diphosphate kinase: ndk.

Further reactions
* Uracil <=> 5,6-Dihydrouracil. 5,6-Dihydrouracil + NAD+ <=> Uracil + NADH + H+ (R00977, EC 1.3.1.1). Catalysed by dihydropyrimidine dehydrogenase (NAD+) subunit PreA: preA (KHC33_16630).
* Thymine <=> (R)-5,6-Dihydrothymine. (R)-5,6-Dihydrothymine + NAD+ <=> Thymine + NADH + H+ (R11026, EC 1.3.1.1). Catalysed by dihydropyrimidine dehydrogenase (NAD+) subunit PreA: preA.
* UMP => Uridine. UMP + H2O <=> Uridine + Orthophosphate (R00963, EC 3.1.3.5). Catalysed by 5'/3'-nucleotidase: surE (KHC33_08685).
* UMP => Uracil. UMP + Orthophosphate <=> Uracil + D-Ribose 1,5-bisphosphate (R10838, EC 2.4.2.57). Catalysed by AMP phosphorylase: KHC33_15725.
* dUMP => dUDP. ATP + dUMP <=> ADP + dUDP (R02098, EC 2.7.4.9). Catalysed by dTMP kinase: tmk.
* dUMP => Deoxyuridine. dUMP + H2O <=> Deoxyuridine + Orthophosphate (R02102, EC 3.1.3.5). Catalysed by 5'/3'-nucleotidase: surE.
* dTMP => Thymidine. dTMP + H2O <=> Thymidine + Orthophosphate (R01569, EC 3.1.3.5). Catalysed by 5'/3'-nucleotidase: surE.
* UTP => dUTP. UTP + Formate <=> dUTP + CO2 + H2O (R11635, EC 1.1.98.6). Catalysed by ribonucleoside-triphosphate reductase (formate): nrdD (KHC33_02965).
* Cytosine => Uracil. Cytosine + H2O <=> Uracil + Ammonia (R00974, EC 3.5.4.1). Catalysed by cytosine/creatinine deaminase: KHC33_02025.
* Cytidine => CMP. ATP + Cytidine <=> ADP + CMP (R00513, EC 2.7.1.213). Catalysed by nucleoside kinase: KHC33_04560.
* CMP => Cytidine. CMP + H2O <=> Cytidine + Orthophosphate (R00511, EC 3.1.3.5). Catalysed by 5'/3'-nucleotidase: surE.
* CMP <=> CDP. ATP + CMP <=> ADP + CDP (R00512, EC 2.7.4.25). Catalysed by CMP/dCMP kinase: KHC33_15545.
* CMP => Cytosine. CMP + Orthophosphate <=> Cytosine + D-Ribose 1,5-bisphosphate (R10837, EC 2.4.2.57). Catalysed by AMP phosphorylase: KHC33_15725.
* dCDP <=> dCTP. ATP + dCDP <=> ADP + dCTP (R02326, EC 2.7.4.6). Catalysed by nucleoside-diphosphate kinase: ndk.
* dCMP => Deoxycytidine. dCMP + H2O <=> Deoxycytidine + Orthophosphate (R01664, EC 3.1.3.5). Catalysed by 5'/3'-nucleotidase: surE.
* dCMP <=> dCDP. ATP + dCMP <=> ADP + dCDP (R01665, EC 2.7.4.25). Catalysed by CMP/dCMP kinase: KHC33_15545.
* 2'-Deoxy-5-hydroxymethylcytidine-5'-diphosphate => 2'-Deoxy-5-hydroxymethylcytidine-5'-triphosphate. 2'-Deoxy-5-hydroxymethylcytidine-5'-diphosphate + ATP <=> 2'-Deoxy-5-hydroxymethylcytidine-5'-triphosphate + ADP (R00139, EC 2.7.4.6). Catalysed by nucleoside-diphosphate kinase: ndk.
* dCTP => dUTP. dCTP + H2O <=> dUTP + Ammonia (R02325, EC 3.5.4.13). Catalysed by dCTP deaminase: dcd (KHC33_11910), KHC33_15710.
* CTP => dCTP. CTP + Formate <=> dCTP + CO2 + H2O (R11636, EC 1.1.98.6). Catalysed by ribonucleoside-triphosphate reductase (formate): nrdD.
* 5-Methylcytosine => Thymine. 5-Methylcytosine + H2O <=> Thymine + Ammonia (R01411, EC 3.5.4.1). Catalysed by cytosine/creatinine deaminase: KHC33_02025.
* 3'-UMP => Uridine. 3'-UMP + H2O <=> Uridine + Orthophosphate (R01877, EC 3.1.3.6). Catalysed by 5'/3'-nucleotidase: surE.
* 3'-CMP => Cytidine. 3'-CMP + H2O <=> Cytidine + Orthophosphate (R02370, EC 3.1.3.6). Catalysed by 5'/3'-nucleotidase: surE.

Modules complete in this genome
* De novo pyrimidine biosynthesis, glutamine (+ PRPP) => UMP (M00051)
* Pyrimidine ribonucleotide biosynthesis, UMP => UDP/UTP,CDP/CTP (M00052)
* Pentose bisphosphate pathway (nucleoside degradation), archaea, nucleoside/NMP => 3-PGA/glycerone phosphate (M00968)
